A KEGG organism pathway
Organism: Nocardioides piscis (Prokaryotes > Bacteria > Actinomycetota > Nocardioides)
Derived from the reference map by orthology, which does not show that the pathway is active here.

Reaction sequence 1
1) L-Glutamate => N-Acetyl-L-glutamate. Acetyl-CoA + L-Glutamate <=> CoA + N-Acetyl-L-glutamate (R00259, EC 2.3.1.1). Catalysed by glutamate N-acetyltransferase / amino-acid N-acetyltransferase: argJ (G7071_14275); N-acetylglutamate synthase: G7071_00610.
2) N-Acetyl-L-glutamate => N-Acetyl-L-glutamate 5-phosphate. ATP + N-Acetyl-L-glutamate <=> ADP + N-Acetyl-L-glutamate 5-phosphate (R02649, EC 2.7.2.8). Catalysed by acetylglutamate kinase: argB (G7071_14280).
3) N-Acetyl-L-glutamate 5-phosphate => N-Acetyl-L-glutamate 5-semialdehyde. N-Acetyl-L-glutamate 5-semialdehyde + Orthophosphate + NADP+ <=> N-Acetyl-L-glutamate 5-phosphate + NADPH + H+ (R03443, EC 1.2.1.38). Catalysed by N-acetyl-gamma-glutamyl-phosphate reductase: G7071_14265.
4) N-Acetyl-L-glutamate 5-semialdehyde => N-Acetylornithine. N-Acetylornithine + 2-Oxoglutarate <=> N-Acetyl-L-glutamate 5-semialdehyde + L-Glutamate (R02283, EC 2.6.1.11). Catalysed by acetylornithine/N-succinyldiaminopimelate aminotransferase: G7071_14285.
5) N-Acetylornithine <=> L-Ornithine. N-Acetylornithine + L-Glutamate <=> L-Ornithine + N-Acetyl-L-glutamate (R02282, EC 2.3.1.35). Catalysed by glutamate N-acetyltransferase / amino-acid N-acetyltransferase: argJ.

Reaction sequence 2
1) Carbamoyl phosphate + L-Ornithine => L-Citrulline. Carbamoyl phosphate + L-Ornithine <=> Orthophosphate + L-Citrulline (R01398, EC 2.1.3.3). Catalysed by ornithine carbamoyltransferase: argF (G7071_14290).
2) L-Citrulline + L-Aspartate => N-(L-Arginino)succinate. ATP + L-Citrulline + L-Aspartate <=> AMP + Diphosphate + N-(L-Arginino)succinate (R01954, EC 6.3.4.5). Catalysed by argininosuccinate synthase: argG (G7071_14300).
3) N-(L-Arginino)succinate => L-Arginine + Fumarate. N-(L-Arginino)succinate <=> Fumarate + L-Arginine (R01086, EC 4.3.2.1). Catalysed by argininosuccinate lyase: argH (G7071_14305).

Reaction sequence 3 (genes listed for only part of it)
1) Ammonia => L-Glutamine. ATP + L-Glutamate + Ammonia <=> ADP + Orthophosphate + L-Glutamine (R00253, EC 6.3.1.2). Catalysed by glutamine synthetase: glnA (G7071_12200), G7071_13005, glnA (G7071_13025), G7071_13030.
2) L-Glutamine => Carbamoyl phosphate. 2 ATP + L-Glutamine + HCO3- + H2O <=> 2 ADP + Orthophosphate + L-Glutamate + Carbamoyl phosphate (R00575, EC 6.3.5.5). Catalysed by carbamoyl-phosphate synthase large subunit: G7071_07135, carB (G7071_14035); carbamoyl-phosphate synthase small subunit: carA (G7071_14030).
3) Carbamoyl phosphate => L-Citrulline. Reaction R01398 (argF), as in step 1 of reaction sequence 2.
4) L-Citrulline => N-(L-Arginino)succinate. Reaction R01954 (argG), as in step 2 of reaction sequence 2.
5) N-(L-Arginino)succinate => L-Arginine. Reaction R01086 (argH), as in step 3 of reaction sequence 2.
6) L-Arginine => CO2 + Ammonia. Reaction R13308. No gene is listed for this step.

Further reactions
  Ammonia <=> Carbamoyl phosphate. ATP + Ammonia + HCO3- <=> ADP + Carbamoyl phosphate + H2O (R00150, EC 2.7.2.2). Catalysed by carbamate kinase: arcC (G7071_14655).
  L-Arginine <=> L-Citrulline. L-Arginine + H2O <=> L-Citrulline + Ammonia (R00552, EC 3.5.3.6). Catalysed by arginine deiminase: G7071_04700.
  L-Glutamine => Ammonia. L-Glutamine + H2O <=> L-Glutamate + Ammonia (R00256, EC 3.5.1.2, 6.3.5.5). Catalysed by carbamoyl-phosphate synthase large subunit: G7071_07135, carB; carbamoyl-phosphate synthase small subunit: carA; phosphoribosylformylglycinamidine synthase subunit PurQ / glutaminase: purQ (G7071_06765).
  2-Oxoglutarate => L-Glutamate. L-Alanine + 2-Oxoglutarate <=> Pyruvate + L-Glutamate (R00258, EC 2.6.1.2). Catalysed by alanine-synthesizing transaminase: G7071_05270.

This pathway is Arginine biosynthesis - Nocardioides piscis.
KEGG pathway npi00220
Class: Metabolism > Amino acid metabolism

Modules complete in this genome
  Ornithine biosynthesis, glutamate => ornithine (M00028)
  Arginine biosynthesis, ornithine => arginine (M00844)
